One subsystem of EMBL GEMs Rhizobium rubi NBRC 13261, a genome-scale metabolic model of Rhizobium rubi NBRC 13261: 3 reactions and 2 genes.
The model file names no subsystems; reactions are grouped by the subsystem or pathway that their identifiers have in BiGG, VMH, KEGG or MetaCyc, so a group may be only a fragment of its pathway.

reaction | equation | compartment | EC | gene rule | PMID
Decaprenyl synthase | Farnesyl diphosphate + 7 Isopentenyl diphosphate -> 7 Diphosphate + All trans Decaprenyl diphosphate | cytosol | 2.5.1.91 | WP_045230522.1 | -
Undecaprenyl-diphosphate synthase | Isopentenyl diphosphate + All trans Decaprenyl diphosphate -> Diphosphate + Undecaprenyl diphosphate | cytosol | - | WP_045230522.1 | -
2C-methyl-D-erythritol 2,4 cyclodiphosphate dehydratase | 2-C-methyl-D-erythritol 2,4-cyclodiphosphate + H+ -> 1-hydroxy-2-methyl-2-(E)-butenyl 4-diphosphate + H2O | cytosol | - | WP_045230907.1 | -

Genes: WP_045230522.1, WP_045230907.1

Subsystem: Polyprenyl Metabolism